Oxidative Phosphorylation in Aneurinibacillus tyrosinisolvens LL 002
Subsystem of EMBL GEMs Aneurinibacillus tyrosinisolvens LL 002, a genome-scale metabolic model of Aneurinibacillus tyrosinisolvens LL 002. It holds 8 reactions and 17 genes.
The model file names no subsystems; reactions are grouped by the subsystem or pathway that their identifiers have in BiGG, VMH, KEGG or MetaCyc, so a group may be only a fragment of its pathway.

reaction | equation | compartment | EC | gene rule | PMID
L_LACD2: L-Lactate dehydrogenase (ubiquinone) | L-Lactate + Ubiquinone-8 => Pyruvate + Ubiquinol-8 | cytosol | 1.1.2.3 | WP_047150390.1 and WP_047150391.1 and WP_047150392.1 | -
L_LACD3: L-Lactate dehydrogenase (menaquinone) | L-Lactate + Menaquinone 8 => Menaquinol 8 + Pyruvate | cytosol | 1.1.2.3 | WP_047150390.1 and WP_047150391.1 and WP_047150392.1 | -
NADH10: NADH dehydrogenase (menaquinone-8 & 0 protons) | H+ + Menaquinone 8 + NADH => Menaquinol 8 + NAD+ | cytosol | - | WP_082129945.1 | -
NADPHQR2: NADPH Quinone Reductase (Ubiquinone-8) | H+ + NADPH + Ubiquinone-8 => NADP+ + Ubiquinol-8 | cytosol | - | WP_047152928.1 | -
NADPHQR3: NADPH Quinone Reductase (Menaquinone-8) | H+ + Menaquinone 8 + NADPH => Menaquinol 8 + NADP+ | cytosol | - | WP_047152928.1 or WP_082129945.1 | -
NTRIR2x: Nitrite Reductase (NADH) | 5 H+ + 3 NADH + Nitrite => 2 H2O + 3 NAD+ + Ammonium | cytosol | 1.7.1.4 | WP_047153084.1 or (WP_047151538.1 and WP_047151539.1) | -
QRr | H+ + NADPH + Ubiquinone => NADP+ + Ubiquinol | cytosol | - | WP_047150337.1 | -
TRDR: Thioredoxin reductase (NADPH) | H+ + NADPH + Oxidized thioredoxin => NADP+ + Reduced thioredoxin | cytosol | 1.8.1.9 | WP_047150517.1 or WP_047150988.1 or WP_047152120.1 or WP_047152653.1 or WP_047152659.1 or WP_047154313.1 or (WP_047150563.1 and WP_047150988.1 and WP_047152653.1 and WP_047152843.1) | -